MapMan bin: Protein homeostasis > protein quality control > ER Quality Control (ERQC) machinery
Species: Vaccinium macrocarpon
Database: MapMan bin assignment (PLAZA 5.0)
Identifier: 19.1.1
Parent bin: Protein homeostasis > protein quality control
Child terms with annotated genes: Protein homeostasis > protein quality control > ER Quality Control (ERQC) machinery > calnexin/calreticulin chaperone system (11); Protein homeostasis > protein quality control > ER Quality Control (ERQC) machinery > BiP chaperone system (11)

Protein homeostasis > protein quality control > ER Quality Control (ERQC) machinery > calnexin/calreticulin chaperone system (11):
vmacro19358, vmacro18409, vmacro16772, vmacro19572, vmacro16768, vmacro00614, vmacro19736, vmacro19102, vmacro01557, vmacro08401, vmacro19883

Protein homeostasis > protein quality control > ER Quality Control (ERQC) machinery > BiP chaperone system (11):
- vmacro16953
- vmacro03690
- vmacro15832
- vmacro19047
- vmacro15977
- vmacro20300
- vmacro20042
- vmacro16858
- vmacro08751
- vmacro15121
- vmacro18914
